Pentose phosphate pathway in Umboniibacter marinipuniceus

Class: Carbohydrate degradation. Proteins placed by automatic annotation (unreviewed entries).

Sub-pathway: D-ribose 5-phosphate from D-ribulose 5-phosphate (non-oxidative stage)
Step 1 of 1: ribose-5-phosphate isomerase (EC 5.3.1.6). Genes: rpiA (DFR27_1593, A0A3M0A9P6)
  aldehydo-D-ribose 5-phosphate = D-ribulose 5-phosphate [RHEA:14657]

Sub-pathway: D-glyceraldehyde 3-phosphate and beta-D-fructose 6-phosphate from D-ribose 5-phosphate and D-xylulose 5-phosphate (non-oxidative stage)
Step 2 of 3: transaldolase (EC 2.2.1.2). Genes: tal (DFR27_2229, A0A3M0A5V1)
  D-sedoheptulose 7-phosphate + D-glyceraldehyde 3-phosphate = D-erythrose 4-phosphate + beta-D-fructose 6-phosphate [RHEA:17053]

Sub-pathway: D-ribulose 5-phosphate from D-glucose 6-phosphate (oxidative stage)
Step 1 of 3: glucose-6-phosphate dehydrogenase (NADP(+)) (EC 1.1.1.49); glucose-6-phosphate dehydrogenase [NAD(P)(+)] (EC 1.1.1.363). Genes: zwf (DFR27_1343, A0A3M0A5U2)
  D-glucose 6-phosphate + NADP(+) = 6-phospho-D-glucono-1,5-lactone + NADPH + H(+) [RHEA:15841]
Step 2 of 3: 6-phosphogluconolactonase (EC 3.1.1.31). Genes: pgl (DFR27_1342, A0A3M0A5V2)
  6-phospho-D-glucono-1,5-lactone + H2O = 6-phospho-D-gluconate + H(+) [RHEA:12556]
Step 3 of 3: phosphogluconate dehydrogenase (NADP(+)-dependent, decarboxylating) (EC 1.1.1.44). Genes: DFR27_2450 (A0A3L9ZYU4)
  6-phospho-D-gluconate + NADP(+) = D-ribulose 5-phosphate + CO2 + NADPH [RHEA:10116]
